A KEGG organism pathway
Organism: Microbulbifer thermotolerans (Prokaryotes > Bacteria > other Gammaproteobacteria > Microbulbifer)
The steps and any description are KEGG's general ones. This genome's genes are matched to them by orthology.

Reaction sequence 1:
1. Acetyl-CoA + Oxaloacetate <=> Citrate. Citrate + CoA <=> Acetyl-CoA + H2O + Oxaloacetate (R00351, EC 2.3.3.1). Catalysed by citrate synthase: gltA (A3224_05380).
2. Citrate <=> Isocitrate. Citrate <=> cis-Aconitate + H2O (R01325, EC 4.2.1.3). Catalysed by aconitate hydratase: A3224_12935; aconitate hydratase 2 / 2-methylisocitrate dehydratase: A3224_08970. Then: Isocitrate <=> cis-Aconitate + H2O (R01900, EC 4.2.1.3). Catalysed by aconitate hydratase: A3224_12935; aconitate hydratase 2 / 2-methylisocitrate dehydratase: A3224_08970. Alternatively: Citrate <=> Isocitrate (R01324, EC 4.2.1.3). Catalysed by aconitate hydratase: A3224_12935; aconitate hydratase 2 / 2-methylisocitrate dehydratase: A3224_08970.
3. Isocitrate => 2-Oxoglutarate. Isocitrate + NADP+ <=> Oxalosuccinate + NADPH + H+ (R01899, EC 1.1.1.42). Catalysed by isocitrate dehydrogenase: A3224_07985. Then: Oxalosuccinate <=> 2-Oxoglutarate + CO2 (R00268, EC 1.1.1.42). Catalysed by isocitrate dehydrogenase: A3224_07985. Alternatively: Isocitrate + NADP+ <=> 2-Oxoglutarate + CO2 + NADPH + H+ (R00267, EC 1.1.1.42). Catalysed by isocitrate dehydrogenase: A3224_07985.
4. 2-Oxoglutarate + Enzyme N6-(lipoyl)lysine => [Dihydrolipoyllysine-residue succinyltransferase] S-succinyldihydrolipoyllysine. 2-Oxoglutarate + Thiamin diphosphate <=> 3-Carboxy-1-hydroxypropyl-ThPP + CO2 (R00621, EC 1.2.4.2). Catalysed by 2-oxoglutarate dehydrogenase E1 component: A3224_05410. Then: 3-Carboxy-1-hydroxypropyl-ThPP + Enzyme N6-(lipoyl)lysine <=> [Dihydrolipoyllysine-residue succinyltransferase] S-succinyldihydrolipoyllysine + Thiamin diphosphate (R03316, EC 1.2.4.2). Catalysed by 2-oxoglutarate dehydrogenase E1 component: A3224_05410. Alternatively: 2-Oxoglutarate + Enzyme N6-(lipoyl)lysine <=> [Dihydrolipoyllysine-residue succinyltransferase] S-succinyldihydrolipoyllysine + CO2 (R01700, EC 1.2.4.2). Catalysed by 2-oxoglutarate dehydrogenase E1 component: A3224_05410.
5. [Dihydrolipoyllysine-residue succinyltransferase] S-succinyldihydrolipoyllysine <=> Succinyl-CoA + Enzyme N6-(dihydrolipoyl)lysine. Succinyl-CoA + Enzyme N6-(dihydrolipoyl)lysine <=> CoA + [Dihydrolipoyllysine-residue succinyltransferase] S-succinyldihydrolipoyllysine (R02570, EC 2.3.1.61). Catalysed by 2-oxoglutarate dehydrogenase E2 component (dihydrolipoamide succinyltransferase): A3224_05415.
6. Enzyme N6-(dihydrolipoyl)lysine <=> Enzyme N6-(lipoyl)lysine. Enzyme N6-(dihydrolipoyl)lysine + NAD+ <=> Enzyme N6-(lipoyl)lysine + NADH + H+ (R07618, EC 1.8.1.4). Catalysed by dihydrolipoyl dehydrogenase: A3224_05420.
7. Succinyl-CoA <=> Succinate. ATP + Succinate + CoA <=> ADP + Orthophosphate + Succinyl-CoA (R00405, EC 6.2.1.5). Catalysed by succinyl-CoA synthetase alpha subunit: A3224_05430; succinyl-CoA synthetase beta subunit: sucC (A3224_05425). Alternatively: Succinyl-CoA + Acetate <=> Acetyl-CoA + Succinate (R10343, EC 2.8.3.18). Catalysed by succinyl-CoA:acetate CoA-transferase: A3224_15615.
8. Succinate <=> Fumarate. Quinone + Succinate <=> Hydroquinone + Fumarate (R02164, EC 1.3.5.1). Catalysed by succinate dehydrogenase flavoprotein subunit: sdhA (A3224_05395); succinate dehydrogenase iron-sulfur subunit: sdhB (A3224_05400); succinate dehydrogenase cytochrome b subunit: A3224_05385; succinate dehydrogenase membrane anchor subunit: A3224_05390.
9. Fumarate <=> (S)-Malate. (S)-Malate <=> Fumarate + H2O (R01082, EC 4.2.1.2). Catalysed by fumarate hydratase, class I: A3224_10705; fumarate hydratase, class II: aspA (A3224_09390).
10. (S)-Malate <=> Oxaloacetate. (S)-Malate + NAD+ <=> Oxaloacetate + NADH + H+ (R00342, EC 1.1.1.37). Catalysed by malate dehydrogenase: A3224_07820.

Reaction sequence 2:
1. Pyruvate + Thiamin diphosphate => 2-(alpha-Hydroxyethyl)thiamine diphosphate. Pyruvate + Thiamin diphosphate <=> 2-(alpha-Hydroxyethyl)thiamine diphosphate + CO2 (R00014, EC 1.2.4.1). Catalysed by pyruvate dehydrogenase E1 component: aceE (A3224_12375).
2. 2-(alpha-Hydroxyethyl)thiamine diphosphate + Enzyme N6-(lipoyl)lysine <=> [Dihydrolipoyllysine-residue acetyltransferase] S-acetyldihydrolipoyllysine + Thiamin diphosphate (R03270, EC 1.2.4.1). Catalysed by pyruvate dehydrogenase E1 component: aceE.
3. [Dihydrolipoyllysine-residue acetyltransferase] S-acetyldihydrolipoyllysine <=> Acetyl-CoA + Enzyme N6-(dihydrolipoyl)lysine. Acetyl-CoA + Enzyme N6-(dihydrolipoyl)lysine <=> CoA + [Dihydrolipoyllysine-residue acetyltransferase] S-acetyldihydrolipoyllysine (R02569, EC 2.3.1.12). Catalysed by pyruvate dehydrogenase E2 component (dihydrolipoyllysine-residue acetyltransferase): A3224_12370.
- Alternative to steps 1-3: Pyruvate => Acetyl-CoA. Pyruvate + CoA + NAD+ <=> Acetyl-CoA + CO2 + NADH + H+ (R00209, EC 1.2.1.104). Catalysed by pyruvate dehydrogenase E1 component: aceE; dihydrolipoyl dehydrogenase: A3224_05420; pyruvate dehydrogenase E2 component (dihydrolipoyllysine-residue acetyltransferase): A3224_12370.
4. Enzyme N6-(dihydrolipoyl)lysine <=> Enzyme N6-(lipoyl)lysine. Reaction R07618 (A3224_05420), as in step 6 of reaction sequence 1.

Further reactions:
- Oxaloacetate => Phosphoenolpyruvate. ATP + Oxaloacetate <=> ADP + Phosphoenolpyruvate + CO2 (R00341, EC 4.1.1.49). Catalysed by phosphoenolpyruvate carboxykinase (ATP): A3224_15230.

Name of this pathway: Citrate cycle (TCA cycle) - Microbulbifer thermotolerans
KEGG pathway mthd00020
Class: Metabolism > Carbohydrate metabolism

Modules complete in this genome:
- Citrate cycle, first carbon oxidation, oxaloacetate => 2-oxoglutarate (M00010)
- Citrate cycle, second carbon oxidation, 2-oxoglutarate => oxaloacetate (M00011)
- Citrate cycle (TCA cycle, Krebs cycle) (M00009)
- Pyruvate oxidation, pyruvate => acetyl-CoA (M00307)
- Methylcitrate cycle (M00982)
